Galactose metabolism in Desulfosporosinus lacus DSM 15449

Class: Carbohydrate metabolism. Proteins placed by automatic annotation (unreviewed entries).

Member: UDP-glucose 4-epimerase (EC 5.1.3.2). Genes: SAMN02746098_04148 (A0A1M6BD16)
  UDP-alpha-D-glucose = UDP-alpha-D-galactose [RHEA:22168]
